Pathway: Citrate cycle (TCA cycle) - Microbacterium triticisoli
KEGG pathway mimz00020
Organism: Microbacterium triticisoli (Prokaryotes > Bacteria > Actinomycetota > Microbacterium)
Genes are placed on KEGG's reference pathway by orthology. The organism may not use every step.
Only part of this genome's gene assignments is listed here.
Class: Metabolism > Carbohydrate metabolism

Pyruvate oxidation, pyruvate => acetyl-CoA (module M00307, complete in this genome)
1. Pyruvate + Thiamin diphosphate => 2-(alpha-Hydroxyethyl)thiamine diphosphate. Pyruvate + Thiamin diphosphate <=> 2-(alpha-Hydroxyethyl)thiamine diphosphate + CO2 (R00014, EC 1.2.4.1). Catalysed by pyruvate dehydrogenase E1 component: aceE (OED01_07480).
2. 2-(alpha-Hydroxyethyl)thiamine diphosphate + Enzyme N6-(lipoyl)lysine <=> [Dihydrolipoyllysine-residue acetyltransferase] S-acetyldihydrolipoyllysine + Thiamin diphosphate (R03270, EC 1.2.4.1). Catalysed by pyruvate dehydrogenase E1 component: aceE.
3. [Dihydrolipoyllysine-residue acetyltransferase] S-acetyldihydrolipoyllysine <=> Acetyl-CoA + Enzyme N6-(dihydrolipoyl)lysine. Acetyl-CoA + Enzyme N6-(dihydrolipoyl)lysine <=> CoA + [Dihydrolipoyllysine-residue acetyltransferase] S-acetyldihydrolipoyllysine (R02569, EC 2.3.1.12). Catalysed by pyruvate dehydrogenase E2 component (dihydrolipoyllysine-residue acetyltransferase): sucB (OED01_07580).
Alternative to steps 1-3: Pyruvate => Acetyl-CoA. Pyruvate + CoA + NAD+ <=> Acetyl-CoA + CO2 + NADH + H+ (R00209, EC 1.2.1.104). Catalysed by pyruvate dehydrogenase E1 component: aceE; dihydrolipoyl dehydrogenase: lpdA (OED01_07585), lpdA (OED01_10030); pyruvate dehydrogenase E2 component (dihydrolipoyllysine-residue acetyltransferase): sucB.
4. Enzyme N6-(dihydrolipoyl)lysine <=> Enzyme N6-(lipoyl)lysine. Enzyme N6-(dihydrolipoyl)lysine + NAD+ <=> Enzyme N6-(lipoyl)lysine + NADH + H+ (R07618, EC 1.8.1.4). Catalysed by dihydrolipoyl dehydrogenase: lpdA.

Citrate cycle, first carbon oxidation, oxaloacetate => 2-oxoglutarate (module M00010, complete in this genome)
1. Oxaloacetate + Acetyl-CoA <=> Citrate. Reaction R00351.
2. Citrate <=> Isocitrate. Reaction R01325 then R01900 or R01324.
3. Isocitrate => 2-Oxoglutarate. Isocitrate + NADP+ <=> Oxalosuccinate + NADPH + H+ (R01899, EC 1.1.1.42). Catalysed by isocitrate dehydrogenase: OED01_11745. Then: Oxalosuccinate <=> 2-Oxoglutarate + CO2 (R00268, EC 1.1.1.42). Catalysed by isocitrate dehydrogenase: OED01_11745. Alternatively: Isocitrate + NADP+ <=> 2-Oxoglutarate + CO2 + NADPH + H+ (R00267, EC 1.1.1.42). Catalysed by isocitrate dehydrogenase: OED01_11745.

Further reactions
Succinyl-CoA <=> Succinate. ATP + Succinate + CoA <=> ADP + Orthophosphate + Succinyl-CoA (R00405, EC 6.2.1.5). Catalysed by succinyl-CoA synthetase alpha subunit: sucD (OED01_11825); succinyl-CoA synthetase beta subunit: sucC (OED01_11830).
Oxaloacetate => Phosphoenolpyruvate. GTP + Oxaloacetate <=> GDP + Phosphoenolpyruvate + CO2 (R00431, EC 4.1.1.32). Catalysed by phosphoenolpyruvate carboxykinase (GTP): OED01_11455.
Oxaloacetate => Phosphoenolpyruvate. ITP + Oxaloacetate <=> IDP + Phosphoenolpyruvate + CO2 (R00726, EC 4.1.1.32). Catalysed by phosphoenolpyruvate carboxykinase (GTP): OED01_11455.

Modules complete in this genome
Citrate cycle, first carbon oxidation, oxaloacetate => 2-oxoglutarate (M00010)
Citrate cycle, second carbon oxidation, 2-oxoglutarate => oxaloacetate (M00011)
Gluconeogenesis, oxaloacetate => fructose-6P (M00003)
Pyruvate oxidation, pyruvate => acetyl-CoA (M00307)
Methylcitrate cycle (M00982)
